Pathway: Novobiocin biosynthesis - Mycoavidus cysteinexigens
KEGG pathway mcys00401
Organism: Mycoavidus cysteinexigens (Prokaryotes > Bacteria > Betaproteobacteria > Mycoavidus)
Projected from a reference pathway through KEGG orthologs, so not all of it need apply to this organism.
Class: Metabolism > Biosynthesis of other secondary metabolites

## Reactions
* L-Tyrosine <=> 3-(4-Hydroxyphenyl)pyruvate. L-Tyrosine + 2-Oxoglutarate <=> 3-(4-Hydroxyphenyl)pyruvate + L-Glutamate (R00734, EC 2.6.1.57, 2.6.1.9). Catalysed by histidinol-phosphate aminotransferase: MCB1EB_0291; aromatic-amino-acid transaminase: MCB1EB_0487.
* Prephenate => 3-(4-Hydroxyphenyl)pyruvate. Prephenate + NAD+ <=> 3-(4-Hydroxyphenyl)pyruvate + CO2 + NADH + H+ (R01728, EC 1.3.1.12). Catalysed by prephenate dehydrogenase: MCB1EB_1761.
